DTDP-L-rhamnose biosynthesis in Acinetobacter boissieri

Class: Carbohydrate biosynthesis. Proteins placed by automatic annotation (unreviewed entries).

Member: dTDP-4-dehydrorhamnose 3,5-epimerase (EC 5.1.3.13). Genes: SAMN05421733_10637 (A0A1G6HIP1)
  dTDP-4-dehydro-6-deoxy-alpha-D-glucose = dTDP-4-dehydro-beta-L-rhamnose [RHEA:16969]
Member: dTDP-4-dehydrorhamnose reductase (EC 1.1.1.133). Genes: SAMN05421733_10635 (A0A1G6HIX3)
  dTDP-beta-L-rhamnose + NADP(+) = dTDP-4-dehydro-beta-L-rhamnose + NADPH + H(+) [RHEA:21796]
